Organism: Flexibacter flexilis DSM 6793. Proteins placed by automatic annotation (unreviewed entries).

Member: acyl phosphate:glycerol-3-phosphate acyltransferase (EC 2.3.1.275). Genes: plsY (SAMN05421780_10971, A0A1I1LVF4)
  an acyl phosphate + sn-glycerol 3-phosphate = a 1-acyl-sn-glycero-3-phosphate + phosphate [RHEA:34075]
Member: phosphate acyltransferase (EC 2.3.1.274). Genes: plsX (SAMN05421780_102349, A0A1I1FXA1)
  a fatty acyl-[ACP] + phosphate = an acyl phosphate + holo-[ACP] [RHEA:42292]

Pathway: phospholipid metabolism (lipid metabolism) in Flexibacter flexilis DSM 6793.
